Organism: Ornithinimicrobium ciconiae. Proteins placed by automatic annotation (unreviewed entries).

Sub-pathway: L-valine from pyruvate
Step 1 of 4: acetolactate synthase (EC 2.2.1.6). Genes: ilvN (FNH13_03595, A0A516G7N0), FNH13_03590 (A0A516G7S3)
  2 pyruvate + H(+) = (2S)-2-acetolactate + CO2 [RHEA:25249]
Step 2 of 4: ketol-acid reductoisomerase (NADP(+)) (EC 1.1.1.86); ketol-acid reductoisomerase [NAD(P)(+)] (EC 1.1.1.383). Genes: ilvC (FNH13_03600, A0A516G7M7)
  (2R)-2,3-dihydroxy-3-methylbutanoate + NADP(+) = (2S)-2-acetolactate + NADPH + H(+) [RHEA:22068]
  (2R,3R)-2,3-dihydroxy-3-methylpentanoate + NADP(+) = (S)-2-ethyl-2-hydroxy-3-oxobutanoate + NADPH + H(+) [RHEA:13493]
Step 3 of 4: dihydroxy-acid dehydratase (EC 4.2.1.9). Genes: ilvD (FNH13_03605, A0A516G7Q2)
  (2R,3R)-2,3-dihydroxy-3-methylpentanoate = (S)-3-methyl-2-oxopentanoate + H2O [RHEA:27694]
  (2R)-2,3-dihydroxy-3-methylbutanoate = 3-methyl-2-oxobutanoate + H2O [RHEA:24809]
Step 4 of 4: branched-chain-amino-acid transaminase (EC 2.6.1.42). Genes: FNH13_15765 (A0A516GDK8)
  L-valine + 2-oxoglutarate = 3-methyl-2-oxobutanoate + L-glutamate [RHEA:24813]
  L-leucine + 2-oxoglutarate = 4-methyl-2-oxopentanoate + L-glutamate [RHEA:18321]
  L-isoleucine + 2-oxoglutarate = (S)-3-methyl-2-oxopentanoate + L-glutamate [RHEA:24801]

Pathway: L-valine biosynthesis (amino-acid biosynthesis) in Ornithinimicrobium ciconiae.
